# Caprolactam degradation - Acinetobacter towneri
KEGG pathway atg00930
Organism: Acinetobacter towneri (Prokaryotes > Bacteria > other Gammaproteobacteria > Acinetobacter)
Genes are placed on KEGG's reference pathway by orthology. The organism may not use every step.
Class: Metabolism > Xenobiotics biodegradation and metabolism

Reactions:
epsilon-Caprolactone => 6-Hydroxyhexanoic acid. epsilon-Caprolactone + H2O <=> 6-Hydroxyhexanoic acid (R03751, EC 3.1.1.83). Catalysed by epsilon-lactone hydrolase: J4G44_02000.
5-Carboxy-2-pentenoyl-CoA => (3S)-3-Hydroxyadipyl-CoA. 5-Carboxy-2-pentenoyl-CoA + H2O <=> (3S)-3-Hydroxyadipyl-CoA (R06942, EC 4.2.1.17). Catalysed by 3-hydroxyacyl-CoA dehydrogenase / enoyl-CoA hydratase / 3-hydroxybutyryl-CoA epimerase: J4G44_05170; 3-hydroxyacyl-CoA dehydrogenase / enoyl-CoA hydratase / 3-hydroxybutyryl-CoA epimerase / enoyl-CoA isomerase: fadB (J4G44_03885).
(3S)-3-Hydroxyadipyl-CoA => 3-Oxoadipyl-CoA. (3S)-3-Hydroxyadipyl-CoA + NAD+ <=> 3-Oxoadipyl-CoA + NADH + H+ (R06941, EC 1.1.1.35). Catalysed by 3-hydroxyacyl-CoA dehydrogenase / enoyl-CoA hydratase / 3-hydroxybutyryl-CoA epimerase: J4G44_05170; 3-hydroxyacyl-CoA dehydrogenase / enoyl-CoA hydratase / 3-hydroxybutyryl-CoA epimerase / enoyl-CoA isomerase: fadB.
Cyclohexane => Cyclohexanol. Cyclohexane + Oxygen + NADH + H+ <=> Cyclohexanol + NAD+ + H2O (R06945, EC 1.14.15.3). Catalysed by alkane 1-monooxygenase: J4G44_09260.
